1,6-anhydro-N-acetylmuramate degradation in Janthinobacterium agaricidamnosum

Class: Amino-sugar metabolism. Proteins placed by automatic annotation (unreviewed entries).

Member: anhydro-N-acetylmuramic acid kinase (EC 2.7.1.170). Genes: anmK (D9M09_01830, A0A3G2E4J6)
  1,6-anhydro-N-acetyl-beta-muramate + ATP + H2O = N-acetyl-D-muramate 6-phosphate + ADP + H(+) [RHEA:24952]
Member: N-acetylmuramic acid 6-phosphate etherase (EC 4.2.1.126). Genes: murQ (D9M09_26370, A0A3G2EGD3)
  N-acetyl-D-muramate 6-phosphate + H2O = N-acetyl-D-glucosamine 6-phosphate + (R)-lactate [RHEA:26410]
